Organism: Weissella minor. Proteins placed by automatic annotation (unreviewed entries).

Sub-pathway: carbamoyl phosphate from bicarbonate
Step 1 of 1: carbamoyl-phosphate synthase (glutamine-hydrolyzing) (EC 6.3.5.5). Genes: carA (IV67_GL001378, A0A0R2JKA1), carA (IV67_GL000139, A0A0R2JP47)
  hydrogencarbonate + L-glutamine + 2 ATP + H2O = carbamoyl phosphate + L-glutamate + 2 ADP + phosphate + 2 H(+) [RHEA:18633]
  L-glutamine + H2O = L-glutamate + NH4(+) [RHEA:15889]
Step 1 of 1: carbamoyl-phosphate synthase (glutamine-hydrolyzing) (EC 6.3.5.5); carbamoyl-phosphate synthase (ammonia) (EC 6.3.4.16). Genes: carB (IV67_GL001377, A0A0R2JU49)
  hydrogencarbonate + L-glutamine + 2 ATP + H2O = carbamoyl phosphate + L-glutamate + 2 ADP + phosphate + 2 H(+) [RHEA:18633]
  hydrogencarbonate + NH4(+) + 2 ATP = carbamoyl phosphate + 2 ADP + phosphate + 2 H(+) [RHEA:18029]

Not placed at a step:
Other members. Genes: argR (IV67_GL001627, A0A0R2JJY4), argR (IV67_GL000197, A0A0R2JR42)

Pathway: L-arginine biosynthesis (amino-acid biosynthesis) in Weissella minor.
